(R)-pantothenate biosynthesis in Muricoccus nepalensis

Class: Cofactor biosynthesis. Proteins placed by automatic annotation (unreviewed entries).

Sub-pathway: (R)-pantoate from 3-methyl-2-oxobutanoate
Step 2 of 2: 2-dehydropantoate 2-reductase (EC 1.1.1.169). Genes: EAH89_26750 (A0A502F6J7), EAH89_24145 (A0A502FCE2), EAH89_15465 (A0A502FWM3), EAH89_12050 (A0A502G6E7), EAH89_05665 (A0A502GD97)
  (R)-pantoate + NADP(+) = 2-dehydropantoate + NADPH + H(+) [RHEA:16233]
